Fatty Acid Metabolism in Duganella sacchari Sac 22
Subsystem of EMBL GEMs Duganella sacchari Sac 22, a genome-scale metabolic model of Duganella sacchari Sac 22. It holds 3 reactions and 2 genes.
The model file names no subsystems; reactions are grouped by the subsystem or pathway that their identifiers have in BiGG, VMH, KEGG or MetaCyc, so a group may be only a fragment of its pathway.

1. FAS200
   3 H+ + Malonyl-CoA + 2 NADPH + Octadecanoate (n-C18:0) → CO2 + CoA + H2O + 2 NADP+ + Arachidic acid  (cytosol)

2. Malonyl-CoA Decarboxylase cytoplasmic, EC 4.1.1.9
   H+ + Malonyl-CoA → Acetyl-CoA + CO2  (cytosol)
   Genes: WP_072782631.1

3. PLCD
   H2O + Phosphatidyl 1D myo inositol → 1,2-Diacyl-sn-glycerol (dihexadecanoyl, n-C16:0) + H+ + 1D-myo-Inositol 1-phosphate  (cytosol)
   Genes: WP_072786259.1

Genes: WP_072782631.1, WP_072786259.1